EMBL GEMs Hoeflea phototrophica DFL 43: Lipopolysaccharide Biosynthesis / Recycling
Organism: Hoeflea phototrophica DFL 43
12 reactions and 10 genes.
The model file names no subsystems; reactions are grouped by the subsystem or pathway that their identifiers have in BiGG, VMH, KEGG or MetaCyc, so a group may be only a fragment of its pathway.

reaction | equation | compartment | EC | gene rule | PMID
K2L4Aabctex: KDO(2)-lipid IV A transport via ABC system (periplasm to extracellular) | ATP [cytosol] + H2O [cytosol] + KDO(2)-lipid IV(A) [periplasm] → ADP [cytosol] + H+ [cytosol] + Phosphate [cytosol] + KDO(2)-lipid IV(A) [extracellular space] | several | - | - | -
KDOPS: 3-deoxy -D-manno-octulosonic -acid 8-phosphate synthase | D-Arabinose 5-phosphate + H2O + Phosphoenolpyruvate → 3-Deoxy-D-manno-octulosonate 8-phosphate + Phosphate | cytosol | 2.5.1.55 | WP_007197282.1 | -
KDOPP: 3-deoxy-manno-octulosonate-8-phosphatase | H2O + 3-Deoxy-D-manno-octulosonate 8-phosphate → 3-Deoxy-D-manno-2-octulosonate + Phosphate | cytosol | 3.1.3.45 | - | -
KDOCT2: 3-deoxy-manno-octulosonate cytidylyltransferase | CTP + 3-Deoxy-D-manno-2-octulosonate → CMP-3-deoxy-D-manno-octulosonate + Diphosphate | cytosol | 2.7.7.38 | WP_007199658.1 | -
MOAT: 3-deoxy-D-manno-octulosonic acid transferase | CMP-3-deoxy-D-manno-octulosonate + 2,3,2'3'-Tetrakis(beta-hydroxymyristoyl)-D-glucosaminyl-1,6-beta-D-glucosamine 1,4'-bisphosphate → CMP + H+ + KDO-lipid IV(A) | cytosol | 2.4.99.12 | WP_007196257.1 | -
MOAT2: 3-deoxy-D-manno-octulosonic acid transferase | CMP-3-deoxy-D-manno-octulosonate + KDO-lipid IV(A) → CMP + H+ + KDO(2)-lipid IV(A) | cytosol | 2.4.99.13 | WP_007196257.1 | -
UAGAAT: UDP-N-acetylglucosamine acyltransferase | (R)-3-Hydroxytetradecanoyl-[acyl-carrier protein] + UDP-N-acetyl-D-glucosamine ⇌ Acyl carrier protein + UDP-3-O-(3-hydroxytetradecanoyl)-N-acetylglucosamine | cytosol | 2.3.1.129 | WP_007197204.1 or (WP_007196818.1 and WP_007197204.1) | -
UHGADA: UDP-3-O-acetylglucosamine deacetylase | H2O + UDP-3-O-(3-hydroxytetradecanoyl)-N-acetylglucosamine → Acetate + UDP-3-O-(3-hydroxytetradecanoyl)-D-glucosamine | cytosol | 3.5.1.108 | WP_040449281.1 | -
U23GAAT: UDP-3-O-(3-hydroxymyristoyl)glucosamine acyltransferase | (R)-3-Hydroxytetradecanoyl-[acyl-carrier protein] + UDP-3-O-(3-hydroxytetradecanoyl)-D-glucosamine → Acyl carrier protein + H+ + UDP-2,3-bis(3-hydroxytetradecanoyl)glucosamine | cytosol | 2.3.1.191 | WP_007197202.1 | -
LPADSS: Lipid A disaccaride synthase | 2,3-Bis(3-hydroxytetradecanoyl)-beta-D-glucosaminyl 1-phosphate + UDP-2,3-bis(3-hydroxytetradecanoyl)glucosamine → H+ + Lipid A Disaccharide + UDP | cytosol | 2.4.1.182 | WP_007197206.1 | -
TDSK: Tetraacyldisaccharide 4'kinase | ATP + Lipid A Disaccharide → ADP + H+ + 2,3,2'3'-Tetrakis(beta-hydroxymyristoyl)-D-glucosaminyl-1,6-beta-D-glucosamine 1,4'-bisphosphate | cytosol | 2.7.1.130 | WP_007196258.1 | -
USHD: UDP-sugar hydrolase | H2O + UDP-2,3-bis(3-hydroxytetradecanoyl)glucosamine → 2 H+ + 2,3-Bis(3-hydroxytetradecanoyl)-beta-D-glucosaminyl 1-phosphate + UMP | cytosol | 3.6.1.54 | WP_007197986.1 | -